Phosphatidylglycerol biosynthesis in Roseisalinus antarcticus

Class: Phospholipid metabolism. Proteins placed by automatic annotation (unreviewed entries).

Sub-pathway: phosphatidylglycerol from CDP-diacylglycerol
Step 2 of 2: phosphatidylglycerophosphatase (EC 3.1.3.27). Genes: pgpA (ROA7023_02785, A0A1Y5TBB2)
  a 1,2-diacyl-sn-glycero-3-phospho-(1'-sn-glycero-3'-phosphate) + H2O = a 1,2-diacyl-sn-glycero-3-phospho-(1'-sn-glycerol) + phosphate [RHEA:33751]
